L-threonine degradation via propanoate pathway in Sporolactobacillus nakayamae

Class: Amino-acid degradation. Proteins placed by automatic annotation (unreviewed entries).

Sub-pathway: propanoate from L-threonine
Step 1 of 4: threonine ammonia-lyase (EC 4.3.1.19). Genes: SAMN02982927_00891 (A0A1I2PNQ5)
  L-threonine = 2-oxobutanoate + NH4(+) [RHEA:22108]
